Pathway: Inositol phosphate metabolism - Leucobacter triazinivorans
KEGG pathway ltr00562
Organism: Leucobacter triazinivorans (Prokaryotes > Bacteria > Actinomycetota > Leucobacter)
Genes are placed on KEGG's reference pathway by orthology. The organism may not use every step.
Class: Metabolism > Carbohydrate metabolism

Reactions:
  1D-myo-Inositol 3-phosphate => myo-Inositol. 1D-myo-Inositol 3-phosphate + H2O <=> myo-Inositol + Orthophosphate (R01187, EC 3.1.3.25). Catalysed by myo-inositol-1(or 4)-monophosphatase: EVS81_03055, EVS81_09350.
  Inositol 1-phosphate => myo-Inositol. Inositol 1-phosphate + H2O <=> myo-Inositol + Orthophosphate (R01185, EC 3.1.3.25). Catalysed by myo-inositol-1(or 4)-monophosphatase: EVS81_03055, EVS81_09350.
  myo-Inositol <=> 2,4,6/3,5-Pentahydroxycyclohexanone. myo-Inositol + NAD+ <=> 2,4,6/3,5-Pentahydroxycyclohexanone + NADH + H+ (R01183, EC 1.1.1.18). Catalysed by myo-inositol 2-dehydrogenase / D-chiro-inositol 1-dehydrogenase: EVS81_09220, iolG (EVS81_09260).
  2,4,6/3,5-Pentahydroxycyclohexanone <=> 3D-3,5/4-Trihydroxycyclohexane-1,2-dione. 2,4,6/3,5-Pentahydroxycyclohexanone <=> 3D-3,5/4-Trihydroxycyclohexane-1,2-dione + H2O (R02782, EC 4.2.1.44). Catalysed by inosose dehydratase: EVS81_09215, EVS81_09330.
  3D-3,5/4-Trihydroxycyclohexane-1,2-dione => 5-Deoxy-D-glucuronate. 3D-3,5/4-Trihydroxycyclohexane-1,2-dione + H2O <=> 5-Deoxy-D-glucuronate (R08603, EC 3.7.1.22). Catalysed by 3D-(3,5/4)-trihydroxycyclohexane-1,2-dione acylhydrolase (decyclizing): EVS81_01800, iolD (EVS81_09210), iolD (EVS81_09280).
  5-Deoxy-D-glucuronate <=> 2-Deoxy-5-keto-D-gluconic acid (R08503, EC 5.3.1.30). Catalysed by 5-deoxy-glucuronate isomerase: iolB (EVS81_09205).
  2-Deoxy-5-keto-D-gluconic acid => 2-Deoxy-5-keto-D-gluconic acid 6-phosphate. 2-Deoxy-5-keto-D-gluconic acid + ATP <=> 2-Deoxy-5-keto-D-gluconic acid 6-phosphate + ADP (R05661, EC 2.7.1.92). Catalysed by 5-dehydro-2-deoxygluconokinase: iolC (EVS81_09190).
  3-Oxopropanoate => Acetyl-CoA. 3-Oxopropanoate + CoA + NAD+ <=> Acetyl-CoA + CO2 + NADH + H+ (R00705, EC 1.2.1.18, 1.2.1.27). Catalysed by malonate-semialdehyde dehydrogenase (acetylating) / methylmalonate-semialdehyde dehydrogenase: EVS81_11315, EVS81_09200.
  3-Oxopropanoate => Acetyl-CoA. 3-Oxopropanoate + CoA + NADP+ <=> Acetyl-CoA + CO2 + NADPH + H+ (R00706, EC 1.2.1.18). Catalysed by malonate-semialdehyde dehydrogenase (acetylating) / methylmalonate-semialdehyde dehydrogenase: EVS81_11315, EVS81_09200.
  Glycerone phosphate => D-Glyceraldehyde 3-phosphate. D-Glyceraldehyde 3-phosphate <=> Glycerone phosphate (R01015, EC 5.3.1.1). Catalysed by triosephosphate isomerase (TIM): EVS81_00875.
  myo-Inositol 4-phosphate => myo-Inositol. myo-Inositol 4-phosphate + H2O <=> myo-Inositol + Orthophosphate (R01186, EC 3.1.3.25). Catalysed by myo-inositol-1(or 4)-monophosphatase: EVS81_03055, EVS81_09350.
  D-Glucose 6-phosphate <=> 1D-myo-Inositol 3-phosphate (R07324, EC 5.5.1.4). Catalysed by myo-inositol-1-phosphate synthase: EVS81_09345.
  1D-chiro-Inositol <=> 1-Keto-D-chiro-inositol. 1D-chiro-Inositol + NAD+ <=> 1-Keto-D-chiro-inositol + NADH + H+ (R09951, EC 1.1.1.369). Catalysed by myo-inositol 2-dehydrogenase / D-chiro-inositol 1-dehydrogenase: EVS81_09220, iolG.
